MapMan bin: Vesicle trafficking > ER export trafficking > vesicle tethering
Species: Solanum tuberosum
Database: MapMan bin assignment (PLAZA 5.0)
Identifier: 22.1.3
Parent bin: Vesicle trafficking > ER export trafficking
Child terms with annotated genes: Vesicle trafficking > ER export trafficking > vesicle tethering > TRAPP-I tethering complex (8)

Vesicle trafficking > ER export trafficking > vesicle tethering > TRAPP-I tethering complex (8):
- LOC102586597 (trafficking protein particle complex subunit 3-like)
- LOC102589638 (trafficking protein particle complex subunit 4)
- LOC102591250 (trafficking protein particle complex subunit 6B)
- LOC102593712 (trafficking protein particle complex subunit 2)
- LOC102598175 (trafficking protein particle complex subunit 5)
- LOC102598913 (trafficking protein particle complex subunit 1)
- PGSC0003DMG400029125
- PGSC0003DMG401028512
